GDP-mannose metabolism

Organism: Brachypodium distachyon
Source: Plant Reactome R-BDI-1119628

Inferred computationally, by protein orthology, from the curated rice pathway; names of forms and residue numbers follow that pathway's proteins.

Part of: Carbohydrate metabolism

Steps in order:

Step 1: Mannokinase
Man + ATP -> Man6P + ADP
Location: cytosol
Catalyst: Mannokinase, mannokinase activity (EC 2.7.1.7)
Where:
  Man = D-mannopyranose
  Man6P = D-mannopyranose 6-phosphate(2-)
  Mannokinase = any of LOC100826327, LOC100844559
Leads to: step 3, step 2
Leads on, in another pathway, to: mannose-6-phosphate->fructose-6-phosphate (in Mannose degradation)

Step 2: Conversion of F6P to M6P
Fru(6)P -> Man6P
Location: cytosol
Catalyst: mannose-6-phosphate isomerase, mannose-6-phosphate isomerase activity (EC 5.3.1.8)
Where:
  Fru(6)P = beta-D-fructofuranose 6-phosphate(2-)
  mannose-6-phosphate isomerase = any of LOC100835530, LOC100843298
Follows, from another pathway: Conversion of G6P to F6P (in Ascorbate biosynthesis)
Leads to: step 3

Step 3: Conversion of M6P to M1P
Man6P -> alpha-D-mannose 1-phosphate
Location: cytosol
Catalyst: PMM, phosphomannomutase activity (EC 5.4.2.8)
Leads on, in another pathway, to: Conversion of M1P to GDP-mannose (in Ascorbate biosynthesis)

Participating genes (5): LOC100826327, LOC100835530, LOC100843298, LOC100844559, PMM